Tricarboxylic acid cycle in Gracilibacillus ureilyticus

Class: Carbohydrate metabolism. Proteins placed by automatic annotation (unreviewed entries).

Sub-pathway: (S)-malate from fumarate
Step 1 of 1: fumarate hydratase (EC 4.2.1.2). Genes: fumC (SAMN04487944_11140, A0A1H9SHT3)
  (S)-malate = fumarate + H2O [RHEA:12460]

Sub-pathway: oxaloacetate from (S)-malate (quinone route)
Step 1 of 1: malate dehydrogenase (quinone) (EC 1.1.5.4). Genes: mqo (SAMN04487944_104150, A0A1H9P8W7)
  (S)-malate + a quinone = a quinol + oxaloacetate [RHEA:46012]

Sub-pathway: isocitrate from oxaloacetate
Step 1 of 2: citrate synthase (unknown stereospecificity) (EC 2.3.3.16); citrate (Si)-synthase (EC 2.3.3.1). Genes: SAMN04487944_11745 (A0A1H9UDW0)
  oxaloacetate + acetyl-CoA + H2O = citrate + CoA + H(+) [RHEA:16845]
Step 2 of 2: aconitate hydratase (EC 4.2.1.3). Genes: SAMN04487944_101211 (A0A1H9LDJ0), SAMN04487944_11490 (A0A1H9TMT0)
  citrate = D-threo-isocitrate [RHEA:10336]

Sub-pathway: succinate from succinyl-CoA (ligase route)
Step 1 of 1: succinate--CoA ligase (ADP-forming) (EC 6.2.1.5); succinate--CoA ligase (GDP-forming) (EC 6.2.1.4). Genes: sucC (SAMN04487944_10185, A0A1H9L3R6), sucD (SAMN04487944_10186, A0A1H9L3V0)
  succinate + ATP + CoA = succinyl-CoA + ADP + phosphate [RHEA:17661]
  GTP + succinate + CoA = succinyl-CoA + GDP + phosphate [RHEA:22120]
